Pathway: Biotin metabolism - Aeromonas media
KEGG pathway amed00780
Organism: Aeromonas media (Prokaryotes > Bacteria > other Gammaproteobacteria > Aeromonas)
Projected from a reference pathway through KEGG orthologs, so not all of it need apply to this organism.
Only part of this genome's gene assignments is listed here.
Class: Metabolism > Metabolism of cofactors and vitamins

[Biotin biosynthesis, pimeloyl-ACP/CoA => biotin (module M00123, complete in this genome)]
1. Pimeloyl-[acyl-carrier protein] => 8-Amino-7-oxononanoate. Pimeloyl-[acyl-carrier protein] + L-Alanine <=> 8-Amino-7-oxononanoate + Acyl-carrier protein + CO2 (R10124, EC 2.3.1.47). Catalysed by 8-amino-7-oxononanoate synthase: B224_3699.
2. New starting compound: Pimeloyl-CoA => 8-Amino-7-oxononanoate. Pimeloyl-CoA + L-Alanine <=> 8-Amino-7-oxononanoate + CoA + CO2 (R03210, EC 2.3.1.47). Catalysed by 8-amino-7-oxononanoate synthase: B224_3699.
3. 8-Amino-7-oxononanoate => 7,8-Diaminononanoate. S-Adenosyl-L-methionine + 8-Amino-7-oxononanoate <=> S-Adenosyl-4-methylthio-2-oxobutanoate + 7,8-Diaminononanoate (R03231, EC 2.6.1.62). Catalysed by adenosylmethionine---8-amino-7-oxononanoate aminotransferase: B224_3703.
4. 7,8-Diaminononanoate => Dethiobiotin. ATP + 7,8-Diaminononanoate + CO2 <=> ADP + Orthophosphate + Dethiobiotin (R03182, EC 6.3.3.3). Catalysed by dethiobiotin synthetase: B224_3697.
5. Dethiobiotin => Biotin. Dethiobiotin + Sulfur donor + 2 S-Adenosyl-L-methionine + 2 e- + 2 H+ <=> Biotin + 2 L-Methionine + 2 5'-Deoxyadenosine (R01078, EC 2.8.1.6). Catalysed by biotin synthase: B224_3702.

[Pimeloyl-ACP biosynthesis, BioC-BioH pathway, malonyl-ACP => pimeloyl-ACP (module M00572, partly present)]
1. Malonyl-[acyl-carrier protein] => Malonyl-[acp] methyl ester. S-Adenosyl-L-methionine + Malonyl-[acyl-carrier protein] <=> S-Adenosyl-L-homocysteine + Malonyl-[acp] methyl ester (R09543, EC 2.1.1.197). Catalysed by malonyl-CoA O-methyltransferase: B224_3698.
2. Malonyl-[acp] methyl ester => 3-Ketoglutaryl-[acp] methyl ester. Malonyl-[acp] methyl ester + Malonyl-[acyl-carrier protein] <=> 3-Ketoglutaryl-[acp] methyl ester + CO2 + Acyl-carrier protein (R10115, EC 2.3.1.41). Catalysed by 3-oxoacyl-[acyl-carrier-protein] synthase I: B224_2710.
3. 3-Ketoglutaryl-[acp] methyl ester => 3-Hydroxyglutaryl-[acp] methyl ester. 3-Ketoglutaryl-[acp] methyl ester + NADPH + H+ <=> 3-Hydroxyglutaryl-[acp] methyl ester + NADP+ (R10116, EC 1.1.1.100). Catalysed by 3-oxoacyl-[acyl-carrier protein] reductase: B224_2527.
4. 3-Hydroxyglutaryl-[acp] methyl ester => Enoylglutaryl-[acp] methyl ester. 3-Hydroxyglutaryl-[acp] methyl ester <=> Enoylglutaryl-[acp] methyl ester + H2O (R10117, EC 4.2.1.59). Catalysed by 3-hydroxyacyl-[acyl-carrier-protein] dehydratase: B224_4049.
5. Enoylglutaryl-[acp] methyl ester => Glutaryl-[acp] methyl ester. Reaction R10118.
6. Glutaryl-[acp] methyl ester => 3-Ketopimeloyl-[acp] methyl ester. Glutaryl-[acp] methyl ester + Malonyl-[acyl-carrier protein] <=> 3-Ketopimeloyl-[acp] methyl ester + CO2 + Acyl-carrier protein (R10119, EC 2.3.1.41). Catalysed by 3-oxoacyl-[acyl-carrier-protein] synthase I: B224_2710.
7. 3-Ketopimeloyl-[acp] methyl ester => 3-Hydroxypimeloyl-[acp] methyl ester. 3-Ketopimeloyl-[acp] methyl ester + NADPH + H+ <=> 3-Hydroxypimeloyl-[acp] methyl ester + NADP+ (R10120, EC 1.1.1.100). Catalysed by 3-oxoacyl-[acyl-carrier protein] reductase: B224_2527.
8. 3-Hydroxypimeloyl-[acp] methyl ester => Enoylpimeloyl-[acp] methyl ester. 3-Hydroxypimeloyl-[acp] methyl ester <=> Enoylpimeloyl-[acp] methyl ester + H2O (R10121, EC 4.2.1.59). Catalysed by 3-hydroxyacyl-[acyl-carrier-protein] dehydratase: B224_4049.
9. Enoylpimeloyl-[acp] methyl ester => Pimeloyl-[acyl-carrier protein] methyl ester. Reaction R10122.
10. Pimeloyl-[acyl-carrier protein] methyl ester => Pimeloyl-[acyl-carrier protein]. Pimeloyl-[acyl-carrier protein] methyl ester + H2O <=> Pimeloyl-[acyl-carrier protein] + Methanol (R09725, EC 3.1.1.85). Catalysed by pimeloyl-[acyl-carrier protein] methyl ester esterase: B224_5541.

[Further reactions]
8-Amino-7-(carboxyamino)nonanoate => Dethiobiotin. 8-Amino-7-(carboxyamino)nonanoate + ATP <=> Dethiobiotin + ADP + Orthophosphate (R12934, EC 6.3.3.3). Catalysed by dethiobiotin synthetase: B224_3697.
Biotin => Biotinyl-5'-AMP. ATP + Biotin <=> Diphosphate + Biotinyl-5'-AMP (R01074, EC 6.3.4.15). Catalysed by BirA family transcriptional regulator, biotin operon repressor / biotin---[acetyl-CoA-carboxylase] ligase: B224_5009.
Biotinyl-5'-AMP => Holo-[carboxylase]. Biotinyl-5'-AMP + Apo-[carboxylase] <=> AMP + Holo-[carboxylase] (R05145, EC 6.3.4.15). Catalysed by BirA family transcriptional regulator, biotin operon repressor / biotin---[acetyl-CoA-carboxylase] ligase: B224_5009.

[Modules complete in this genome]
Biotin biosynthesis, pimeloyl-ACP/CoA => biotin (M00123)
